Organism: Pseudocercospora fijiensis CIRAD86. Proteins placed by automatic annotation (unreviewed entries).

Sub-pathway: protein N(6)-(lipoyl)lysine from octanoyl-[acyl-carrier-protein]
Step 1 of 2: lipoyl(octanoyl) transferase (EC 2.3.1.181). Genes: MYCFIDRAFT_29592 (M3A6R3)
  octanoyl-[ACP] + L-lysyl-[protein] = N(6)-octanoyl-L-lysyl-[protein] + holo-[ACP] + H(+) [RHEA:17665]
Step 2 of 2: lipoyl synthase (EC 2.8.1.8). Genes: MYCFIDRAFT_162202 (M2Z9T2)
  [[Fe-S] cluster scaffold protein carrying a second [4Fe-4S](2+) cluster] + N(6)-octanoyl-L-lysyl-[protein] + 2 oxidized [2Fe-2S]-[ferredoxin] + 2 S-adenosyl-L-methionine + 4 H(+) = [[Fe-S] cluster scaffold protein] + N(6)-[(R)-dihydrolipoyl]-L-lysyl-[protein] + 4 Fe(3+) + 2 hydrogen sulfide + 2 5'-deoxyadenosine + 2 L-methionine + 2 reduced [2Fe-2S]-[ferredoxin] [RHEA:16585]

Pathway: protein lipoylation via endogenous pathway (protein modification) in Pseudocercospora fijiensis CIRAD86.
